Fatty acid beta-oxidation in Hansenula anomala

Class: Lipid metabolism. Proteins placed by automatic annotation (unreviewed entries).

Member: enoyl-CoA hydratase 2 (EC 4.2.1.119); (3R)-hydroxyacyl-CoA dehydrogenase (EC 1.1.1.n12). Genes: WICANDRAFT_80566 (A0A1E3P0J2)
  a (3R)-3-hydroxyacyl-CoA = a (2E)-enoyl-CoA + H2O [RHEA:26526]
  a (3R)-3-hydroxyacyl-CoA + NAD(+) = a 3-oxoacyl-CoA + NADH + H(+) [RHEA:32711]
